Clusters of the STRING functional association network
Organism: Fusarium kuroshium
Each line gives the genes, then the name.

CDV36_015514 (Uncharacterized protein); CDV36_015247 (Fructose-bisphosphate aldolase); CDV36_015248 (Zn(2)-C6 fungal-type domain-containing protein); CDV36_015309 (Glyceraldehyde-3-phosphate dehydrogenase); CDV36_015089 (Uncharacterized protein); CDV36_015086 (Fructose-bisphosphate aldolase); CDV36_014797 (Fructose-bisphosphate aldolase); CDV36_013851 (Triosephosphate isomerase); CDV36_013508 (Uncharacterized protein); CDV36_013152 (Uncharacterized protein); CDV36_012592 (Glucose-6-phosphate isomerase); CDV36_012486 (Uncharacterized protein); CDV36_011728 (Fructose-bisphosphate aldolase); CDV36_011007 (Enolase); CDV36_010661 (Fructose-bisphosphate aldolase); CDV36_010157 (Glucoamylase); CDV36_010461 (Uncharacterized protein); CDV36_009793 (Uncharacterized protein); CDV36_009823 (Pyruvate kinase); CDV36_009397 (FBPase domain-containing protein); CDV36_009418 (Uncharacterized protein); CDV36_009079 (TPR_REGION domain-containing protein); CDV36_008627 (Uncharacterized protein); CDV36_008531 (Uncharacterized protein); CDV36_008321 (Transaldolase); CDV36_008138 (Uncharacterized protein); CDV36_007350 (Uncharacterized protein); CDV36_006415 (Phosphoglycerate kinase); CDV36_006314 (Transketolase); CDV36_005544 (ATP-dependent 6-phosphofructokinase); CDV36_003823 (Fructose-bisphosphate aldolase); CDV36_003822 (Uncharacterized protein); CDV36_003498 (Arabinan endo-1,5-alpha-L-arabinosidase); CDV36_003304 (Transketolase); CDV36_003299 (Uncharacterized protein); CDV36_002188 (Uncharacterized protein); CDV36_002090 (Transaldolase); CDV36_000055 (FBPase domain-containing protein) -> Glycolytic process, and Insulin effects increased synthesis of Xylulose-5-Phosphate
CDV36_015514 (Uncharacterized protein); CDV36_015248 (Zn(2)-C6 fungal-type domain-containing protein); CDV36_015309 (Glyceraldehyde-3-phosphate dehydrogenase); CDV36_015086 (Fructose-bisphosphate aldolase); CDV36_014797 (Fructose-bisphosphate aldolase); CDV36_013851 (Triosephosphate isomerase); CDV36_013508 (Uncharacterized protein); CDV36_013152 (Uncharacterized protein); CDV36_012592 (Glucose-6-phosphate isomerase); CDV36_011728 (Fructose-bisphosphate aldolase); CDV36_011007 (Enolase); CDV36_010661 (Fructose-bisphosphate aldolase); CDV36_010157 (Glucoamylase); CDV36_010461 (Uncharacterized protein); CDV36_009793 (Uncharacterized protein); CDV36_009823 (Pyruvate kinase); CDV36_009397 (FBPase domain-containing protein); CDV36_009418 (Uncharacterized protein); CDV36_009079 (TPR_REGION domain-containing protein); CDV36_008627 (Uncharacterized protein); CDV36_008531 (Uncharacterized protein); CDV36_008321 (Transaldolase); CDV36_008138 (Uncharacterized protein); CDV36_007350 (Uncharacterized protein); CDV36_006415 (Phosphoglycerate kinase); CDV36_006314 (Transketolase); CDV36_005544 (ATP-dependent 6-phosphofructokinase); CDV36_003823 (Fructose-bisphosphate aldolase); CDV36_003822 (Uncharacterized protein); CDV36_003304 (Transketolase); CDV36_002090 (Transaldolase) -> Glycolytic process, and Insulin effects increased synthesis of Xylulose-5-Phosphate
CDV36_015514 (Uncharacterized protein); CDV36_015309 (Glyceraldehyde-3-phosphate dehydrogenase); CDV36_014797 (Fructose-bisphosphate aldolase); CDV36_013851 (Triosephosphate isomerase); CDV36_013508 (Uncharacterized protein); CDV36_013152 (Uncharacterized protein); CDV36_012592 (Glucose-6-phosphate isomerase); CDV36_011728 (Fructose-bisphosphate aldolase); CDV36_011007 (Enolase); CDV36_010661 (Fructose-bisphosphate aldolase); CDV36_010157 (Glucoamylase); CDV36_010461 (Uncharacterized protein); CDV36_009823 (Pyruvate kinase); CDV36_009397 (FBPase domain-containing protein); CDV36_009418 (Uncharacterized protein); CDV36_009079 (TPR_REGION domain-containing protein); CDV36_008321 (Transaldolase); CDV36_008138 (Uncharacterized protein); CDV36_006415 (Phosphoglycerate kinase); CDV36_006314 (Transketolase); CDV36_005544 (ATP-dependent 6-phosphofructokinase); CDV36_003823 (Fructose-bisphosphate aldolase); CDV36_003822 (Uncharacterized protein); CDV36_003304 (Transketolase); CDV36_002090 (Transaldolase) -> Glycolytic process, and Insulin effects increased synthesis of Xylulose-5-Phosphate
CDV36_015309 (Glyceraldehyde-3-phosphate dehydrogenase); CDV36_013851 (Triosephosphate isomerase); CDV36_013508 (Uncharacterized protein); CDV36_013152 (Uncharacterized protein); CDV36_012592 (Glucose-6-phosphate isomerase); CDV36_011728 (Fructose-bisphosphate aldolase); CDV36_011007 (Enolase); CDV36_010661 (Fructose-bisphosphate aldolase); CDV36_009823 (Pyruvate kinase); CDV36_009418 (Uncharacterized protein); CDV36_009079 (TPR_REGION domain-containing protein); CDV36_008321 (Transaldolase); CDV36_008138 (Uncharacterized protein); CDV36_006415 (Phosphoglycerate kinase); CDV36_005544 (ATP-dependent 6-phosphofructokinase); CDV36_003823 (Fructose-bisphosphate aldolase); CDV36_003304 (Transketolase) -> Mixed, incl. Glycolysis, and Enolase
CDV36_015309 (Glyceraldehyde-3-phosphate dehydrogenase); CDV36_013851 (Triosephosphate isomerase); CDV36_013508 (Uncharacterized protein); CDV36_012592 (Glucose-6-phosphate isomerase); CDV36_011728 (Fructose-bisphosphate aldolase); CDV36_011007 (Enolase); CDV36_009823 (Pyruvate kinase); CDV36_008138 (Uncharacterized protein); CDV36_006415 (Phosphoglycerate kinase); CDV36_005544 (ATP-dependent 6-phosphofructokinase) -> Glycolysis
CDV36_015309 (Glyceraldehyde-3-phosphate dehydrogenase); CDV36_013851 (Triosephosphate isomerase); CDV36_011728 (Fructose-bisphosphate aldolase); CDV36_011007 (Enolase); CDV36_006415 (Phosphoglycerate kinase) -> Gluconeogenesis, and Enolase
CDV36_015474 (Uncharacterized protein); CDV36_015411 (Uncharacterized protein); CDV36_015052 (Uncharacterized protein); CDV36_014856 (Uncharacterized protein); CDV36_014486 (Telo_bind domain-containing protein); CDV36_014237 (Uncharacterized protein); CDV36_013966 (Uncharacterized protein); CDV36_013913 (Uncharacterized protein); CDV36_013781 (Uncharacterized protein); CDV36_013766 (Uncharacterized protein); CDV36_013698 (Uncharacterized protein); CDV36_013220 (Uncharacterized protein); CDV36_013076 (C2 domain-containing protein); CDV36_012985 (Uds1 domain-containing protein); CDV36_011302 (Uncharacterized protein); CDV36_009700 (Uncharacterized protein); CDV36_009531 (Uncharacterized protein); CDV36_009774 (Uncharacterized protein); CDV36_009496 (Uncharacterized protein); CDV36_008599 (DUF4050 domain-containing protein); CDV36_008570 (Uncharacterized protein); CDV36_007762 (Mid2 domain-containing protein); CDV36_007089 (Uncharacterized protein); CDV36_006168 (Uncharacterized protein); CDV36_006147 (Uncharacterized protein); CDV36_006492 (Protein kinase domain-containing protein); CDV36_005555 (Uncharacterized protein); CDV36_005048 (Uncharacterized protein); CDV36_004983 (Uncharacterized protein); CDV36_004196 (Uncharacterized protein) -> Mostly uncharacterized, incl. MWP complex, and Peptidase C14, caspase domain
CDV36_015474 (Uncharacterized protein); CDV36_015052 (Uncharacterized protein); CDV36_014856 (Uncharacterized protein); CDV36_014486 (Telo_bind domain-containing protein); CDV36_014237 (Uncharacterized protein); CDV36_013966 (Uncharacterized protein); CDV36_013913 (Uncharacterized protein); CDV36_013766 (Uncharacterized protein); CDV36_013220 (Uncharacterized protein); CDV36_013076 (C2 domain-containing protein); CDV36_009700 (Uncharacterized protein); CDV36_009531 (Uncharacterized protein); CDV36_009774 (Uncharacterized protein); CDV36_008570 (Uncharacterized protein); CDV36_007762 (Mid2 domain-containing protein); CDV36_007089 (Uncharacterized protein); CDV36_005555 (Uncharacterized protein); CDV36_004983 (Uncharacterized protein); CDV36_004196 (Uncharacterized protein) -> Mostly uncharacterized, incl. Peptidase C14, caspase domain, and Whi5 like
CDV36_015246 (D-erythrulose-4-phosphate isomerase 1); CDV36_013939 (Ribose-phosphate pyrophosphokinase 2); CDV36_011762 (Pribosyltran_N domain-containing protein); CDV36_011717 (Ribose-phosphate pyrophosphokinase 2); CDV36_009934 (Ribokinase); CDV36_009516 (Uncharacterized protein); CDV36_005671 (Pribosyltran_N domain-containing protein); CDV36_002469 (Ribokinase); CDV36_001736 (D-erythrulose-4-phosphate isomerase 1); CDV36_001263 (Ribulose-phosphate 3-epimerase) -> Ribose-phosphate pyrophosphokinase, and Ribokinase
CDV36_011762 (Pribosyltran_N domain-containing protein); CDV36_011717 (Ribose-phosphate pyrophosphokinase 2); CDV36_009934 (Ribokinase); CDV36_005671 (Pribosyltran_N domain-containing protein); CDV36_002469 (Ribokinase) -> Ribose-phosphate pyrophosphokinase, and Ribokinase
CDV36_013966 (Uncharacterized protein); CDV36_013913 (Uncharacterized protein); CDV36_013766 (Uncharacterized protein); CDV36_013076 (C2 domain-containing protein); CDV36_008570 (Uncharacterized protein); CDV36_005555 (Uncharacterized protein) -> Mixed, incl. Collagen chain trimerization, and Caspase domain
CDV36_016112 (Glucose-6-phosphate 1-dehydrogenase); CDV36_015848 (6-phosphogluconate dehydrogenase, decarboxylating); CDV36_009330 (Gluconokinase); CDV36_009056 (6-phosphogluconate dehydrogenase, decarboxylating); CDV36_008311 (6-phosphogluconolactonase) -> D-gluconate metabolic process, and 6-Phosphogluconolactonase
CDV36_015697 (Uncharacterized protein); CDV36_011470 (6PF2K domain-containing protein); CDV36_007710 (Mannose-6-phosphate isomerase); CDV36_004334 (6PF2K domain-containing protein); CDV36_004055 (Uncharacterized protein) -> 6-phosphofructo-2-kinase, and Mannose-6-phosphate isomerase
CDV36_015981 (6-phosphogluconolactonase); CDV36_013412 (Uncharacterized protein); CDV36_012115 (Uncharacterized protein); CDV36_011931 (Glucosamine-6-phosphate isomerase); CDV36_011929 (Amidohydro-rel domain-containing protein); CDV36_009794 (Amidohydro-rel domain-containing protein); CDV36_009790 (Glucosamine-6-phosphate isomerase); CDV36_009792 (SIS domain-containing protein); CDV36_007385 (Phosphotransferase); CDV36_006197 (Uncharacterized protein); CDV36_001546 (N-acetyltransferase domain-containing protein) -> N-acetylglucosamine catabolic process, and Glucose homeostasis
CDV36_013412 (Uncharacterized protein); CDV36_011931 (Glucosamine-6-phosphate isomerase); CDV36_011929 (Amidohydro-rel domain-containing protein); CDV36_009794 (Amidohydro-rel domain-containing protein); CDV36_009790 (Glucosamine-6-phosphate isomerase) -> N-acetylglucosamine catabolic process
CDV36_016439 (Uncharacterized protein); CDV36_016122 (Glyco_transf_20 domain-containing protein); CDV36_015140 (Glyco_transf_20 domain-containing protein); CDV36_014981 (CBM20 domain-containing protein); CDV36_013480 (Aamy domain-containing protein); CDV36_012809 (Glyco_hydro_32N domain-containing protein); CDV36_012464 (Aamy domain-containing protein); CDV36_012415 (Phosphotransferase); CDV36_011932 (Phosphotransferase); CDV36_011344 (Phosphoacetylglucosamine mutase); CDV36_010939 (Aamy domain-containing protein); CDV36_010642 (Uncharacterized protein); CDV36_010361 (Uncharacterized protein); CDV36_009625 (Uncharacterized protein); CDV36_008979 (1,4-alpha-glucan-branching enzyme); CDV36_009181 (Trehalase); CDV36_008648 (Uncharacterized protein); CDV36_008622 (Trehalose-6-phosphate synthase); CDV36_008695 (Trehalase); CDV36_007991 (Alpha-1,4 glucan phosphorylase); CDV36_007695 (Glycos_transf_1 domain-containing protein); CDV36_007125 (Phosphotransferase); CDV36_006377 (Uncharacterized protein); CDV36_004810 (Phosphoglucomutase); CDV36_004410 (Alpha-amylase); CDV36_003993 (Uncharacterized protein); CDV36_003433 (Fe2OG dioxygenase domain-containing protein); CDV36_003194 (Uncharacterized protein); CDV36_003422 (Aamy domain-containing protein); CDV36_002642 (Uncharacterized protein); CDV36_001809 (Uncharacterized protein); CDV36_001482 (Uncharacterized protein) -> Mixed, incl. Beta-fructofuranosidase activity, and Trehalose metabolic process
CDV36_016122 (Glyco_transf_20 domain-containing protein); CDV36_015140 (Glyco_transf_20 domain-containing protein); CDV36_014981 (CBM20 domain-containing protein); CDV36_011344 (Phosphoacetylglucosamine mutase); CDV36_008979 (1,4-alpha-glucan-branching enzyme); CDV36_009181 (Trehalase); CDV36_008648 (Uncharacterized protein); CDV36_008622 (Trehalose-6-phosphate synthase); CDV36_008695 (Trehalase); CDV36_007991 (Alpha-1,4 glucan phosphorylase); CDV36_007695 (Glycos_transf_1 domain-containing protein); CDV36_004810 (Phosphoglucomutase); CDV36_003194 (Uncharacterized protein); CDV36_003422 (Aamy domain-containing protein) -> Mixed, incl. Trehalose metabolic process, and Glycogen metabolic process
CDV36_011344 (Phosphoacetylglucosamine mutase); CDV36_008979 (1,4-alpha-glucan-branching enzyme); CDV36_008648 (Uncharacterized protein); CDV36_007991 (Alpha-1,4 glucan phosphorylase); CDV36_004810 (Phosphoglucomutase); CDV36_003194 (Uncharacterized protein) -> Glycogen metabolic process, and Alpha-D-phosphohexomutase, C-terminal
CDV36_016122 (Glyco_transf_20 domain-containing protein); CDV36_015140 (Glyco_transf_20 domain-containing protein); CDV36_009181 (Trehalase); CDV36_008622 (Trehalose-6-phosphate synthase); CDV36_008695 (Trehalase) -> Trehalose metabolic process
CDV36_016439 (Uncharacterized protein); CDV36_013480 (Aamy domain-containing protein); CDV36_012809 (Glyco_hydro_32N domain-containing protein); CDV36_012464 (Aamy domain-containing protein); CDV36_012415 (Phosphotransferase); CDV36_011932 (Phosphotransferase); CDV36_010939 (Aamy domain-containing protein); CDV36_010642 (Uncharacterized protein); CDV36_010361 (Uncharacterized protein); CDV36_009625 (Uncharacterized protein); CDV36_007125 (Phosphotransferase); CDV36_006377 (Uncharacterized protein); CDV36_004410 (Alpha-amylase); CDV36_002642 (Uncharacterized protein); CDV36_001809 (Uncharacterized protein) -> Beta-fructofuranosidase activity, and Hexokinase
CDV36_013480 (Aamy domain-containing protein); CDV36_012464 (Aamy domain-containing protein); CDV36_010361 (Uncharacterized protein); CDV36_006377 (Uncharacterized protein); CDV36_004410 (Alpha-amylase); CDV36_002642 (Uncharacterized protein) -> alpha-1,4-glucosidase activity, and Glycosyl hydrolase family 32, C-terminal
CDV36_012415 (Phosphotransferase); CDV36_011932 (Phosphotransferase); CDV36_010642 (Uncharacterized protein); CDV36_007125 (Phosphotransferase); CDV36_001809 (Uncharacterized protein) -> Hexokinase, and Glycosyl hydrolase family 32, C-terminal
CDV36_014831 (NAD(P)-bd_dom domain-containing protein); CDV36_014628 (Epimerase domain-containing protein); CDV36_014127 (Thioredox_DsbH domain-containing protein); CDV36_013867 (Uncharacterized protein); CDV36_013730 (Uncharacterized protein); CDV36_012511 (MFS domain-containing protein); CDV36_011310 (Uncharacterized protein); CDV36_010846 (Uncharacterized protein); CDV36_008795 (Beta-lactamase domain-containing protein); CDV36_008008 (Uncharacterized protein); CDV36_007668 (Galactose-1-phosphate uridylyltransferase); CDV36_008057 (Uncharacterized protein); CDV36_007148 (UTP--glucose-1-phosphate uridylyltransferase); CDV36_007546 (NAD(P)-bd_dom domain-containing protein); CDV36_007335 (UDP-glucose 4-epimerase); CDV36_007449 (UDPG_MGDP_dh_C domain-containing protein); CDV36_007059 (Uncharacterized protein); CDV36_006542 (RmlD_sub_bind domain-containing protein); CDV36_006543 (NAD(P)-bd_dom domain-containing protein); CDV36_005529 (Uncharacterized protein); CDV36_004242 (GFO_IDH_MocA domain-containing protein); CDV36_003784 (3Beta_HSD domain-containing protein); CDV36_003458 (Uncharacterized protein); CDV36_002480 (Epimerase domain-containing protein); CDV36_002482 (Uncharacterized protein); CDV36_001352 (Uncharacterized protein); CDV36_000870 (Epimerase domain-containing protein) -> Mixed, incl. Galactose metabolic process, and Glucuronidation
CDV36_014831 (NAD(P)-bd_dom domain-containing protein); CDV36_014628 (Epimerase domain-containing protein); CDV36_013730 (Uncharacterized protein); CDV36_011310 (Uncharacterized protein); CDV36_010846 (Uncharacterized protein); CDV36_007668 (Galactose-1-phosphate uridylyltransferase); CDV36_008057 (Uncharacterized protein); CDV36_007148 (UTP--glucose-1-phosphate uridylyltransferase); CDV36_007546 (NAD(P)-bd_dom domain-containing protein); CDV36_007335 (UDP-glucose 4-epimerase); CDV36_007449 (UDPG_MGDP_dh_C domain-containing protein); CDV36_006542 (RmlD_sub_bind domain-containing protein); CDV36_006543 (NAD(P)-bd_dom domain-containing protein); CDV36_003784 (3Beta_HSD domain-containing protein); CDV36_003458 (Uncharacterized protein); CDV36_001352 (Uncharacterized protein); CDV36_000870 (Epimerase domain-containing protein) -> Galactose metabolic process, and Glucuronidation
CDV36_014831 (NAD(P)-bd_dom domain-containing protein); CDV36_014628 (Epimerase domain-containing protein); CDV36_007668 (Galactose-1-phosphate uridylyltransferase); CDV36_008057 (Uncharacterized protein); CDV36_007148 (UTP--glucose-1-phosphate uridylyltransferase); CDV36_007335 (UDP-glucose 4-epimerase); CDV36_007449 (UDPG_MGDP_dh_C domain-containing protein); CDV36_006542 (RmlD_sub_bind domain-containing protein); CDV36_006543 (NAD(P)-bd_dom domain-containing protein); CDV36_001352 (Uncharacterized protein); CDV36_000870 (Epimerase domain-containing protein) -> Nucleotide-sugar metabolic process, and Galactose catabolic process via UDP-galactose
CDV36_014628 (Epimerase domain-containing protein); CDV36_007668 (Galactose-1-phosphate uridylyltransferase); CDV36_008057 (Uncharacterized protein); CDV36_007148 (UTP--glucose-1-phosphate uridylyltransferase); CDV36_007335 (UDP-glucose 4-epimerase) -> UDP-glucose 4-epimerase, and Uridylyltransferase activity
CDV36_014127 (Thioredox_DsbH domain-containing protein); CDV36_013867 (Uncharacterized protein); CDV36_012511 (MFS domain-containing protein); CDV36_008795 (Beta-lactamase domain-containing protein); CDV36_008008 (Uncharacterized protein); CDV36_005529 (Uncharacterized protein) -> Glycosyl hydrolase family 1, and Phosphoglycerate mutase family
CDV36_014836 (Uncharacterized protein); CDV36_014837 (Uncharacterized protein); CDV36_012858 (Uncharacterized protein); CDV36_010699 (Uncharacterized protein); CDV36_008171 (Protein kinase domain-containing protein); CDV36_007307 (Uncharacterized protein); CDV36_006940 (Uncharacterized protein); CDV36_006257 (DUF2415 domain-containing protein); CDV36_005034 (Uncharacterized protein); CDV36_004378 (Uncharacterized protein); CDV36_004693 (ABM domain-containing protein); CDV36_003751 (Uncharacterized protein); CDV36_003109 (Abhydrolase_3 domain-containing protein); CDV36_003188 (Uncharacterized protein); CDV36_002521 (Uncharacterized protein); CDV36_002204 (Uncharacterized protein); CDV36_001451 (Uncharacterized protein); CDV36_000594 (Uncharacterized protein); CDV36_000312 (Uncharacterized protein); CDV36_000057 (Uncharacterized protein) -> Mixed, incl. Fructosamine/Ketosamine-3-kinase, and Peptidase S33 tripeptidyl aminopeptidase-like, C-terminal
CDV36_014836 (Uncharacterized protein); CDV36_014837 (Uncharacterized protein); CDV36_010699 (Uncharacterized protein); CDV36_006940 (Uncharacterized protein); CDV36_006257 (DUF2415 domain-containing protein); CDV36_003751 (Uncharacterized protein); CDV36_003109 (Abhydrolase_3 domain-containing protein); CDV36_001451 (Uncharacterized protein); CDV36_000594 (Uncharacterized protein); CDV36_000312 (Uncharacterized protein); CDV36_000057 (Uncharacterized protein) -> Fructosamine/Ketosamine-3-kinase, and Peptidase S33 tripeptidyl aminopeptidase-like, C-terminal
CDV36_014836 (Uncharacterized protein); CDV36_014837 (Uncharacterized protein); CDV36_010699 (Uncharacterized protein); CDV36_000594 (Uncharacterized protein); CDV36_000312 (Uncharacterized protein); CDV36_000057 (Uncharacterized protein) -> Fructosamine/Ketosamine-3-kinase, and Peptidase S33 tripeptidyl aminopeptidase-like, C-terminal
CDV36_012858 (Uncharacterized protein); CDV36_008171 (Protein kinase domain-containing protein); CDV36_005034 (Uncharacterized protein); CDV36_004378 (Uncharacterized protein); CDV36_002521 (Uncharacterized protein); CDV36_002204 (Uncharacterized protein) -> Mixed, incl. PAC motif, and Protein of unknown function DUF3176
CDV36_014237 (Uncharacterized protein); CDV36_009531 (Uncharacterized protein); CDV36_009774 (Uncharacterized protein); CDV36_007089 (Uncharacterized protein); CDV36_004983 (Uncharacterized protein) -> Mixed, incl. Whi5 like, and Rhodanese Homology Domain
CDV36_016393 (Uncharacterized protein); CDV36_016221 (Glyco_transf_28 domain-containing protein); CDV36_014714 (NmrA domain-containing protein); CDV36_014580 (Uncharacterized protein); CDV36_014331 (Uncharacterized protein); CDV36_014197 (NmrA domain-containing protein); CDV36_014332 (Uncharacterized protein); CDV36_013135 (ENDO3c domain-containing protein); CDV36_013202 (Uncharacterized protein); CDV36_012903 (Glyco_transf_28 domain-containing protein); CDV36_012829 (Uncharacterized protein); CDV36_012707 (Uncharacterized protein); CDV36_012918 (Uncharacterized protein); CDV36_012387 (Uncharacterized protein); CDV36_011953 (Uncharacterized protein); CDV36_011770 (NmrA domain-containing protein); CDV36_011473 (Uncharacterized protein); CDV36_011396 (Glyco_transf_28 domain-containing protein); CDV36_010860 (Glyco_transf_28 domain-containing protein); CDV36_010468 (Glyco_transf_28 domain-containing protein); CDV36_010074 (Uncharacterized protein); CDV36_009646 (Glyco_transf_28 domain-containing protein); CDV36_009630 (NmrA domain-containing protein); CDV36_009556 (Uncharacterized protein); CDV36_009184 (Uncharacterized protein); CDV36_008728 (NmrA domain-containing protein); CDV36_008368 (Uncharacterized protein); CDV36_008369 (Uncharacterized protein); CDV36_008226 (NmrA domain-containing protein); CDV36_007609 (Sterol 3-beta-glucosyltransferase); CDV36_007610 (PH domain-containing protein); CDV36_006261 (Uncharacterized protein); CDV36_005876 (Uncharacterized protein); CDV36_005686 (Uncharacterized protein); CDV36_005282 (Uncharacterized protein); CDV36_005113 (Uncharacterized protein); CDV36_004439 (Uncharacterized protein); CDV36_003661 (Glyco_transf_28 domain-containing protein); CDV36_002667 (Glyco_transf_28 domain-containing protein); CDV36_002627 (Zn(2)-C6 fungal-type domain-containing protein); CDV36_002377 (THUMP domain-containing protein); CDV36_000875 (NmrA domain-containing protein); CDV36_000551 (Uncharacterized protein); CDV36_000166 (Uncharacterized protein) -> Mixed, incl. UDP-glucuronosyl/UDP-glucosyltransferase, and Synthesis of Lipoxins (LX)
CDV36_016393 (Uncharacterized protein); CDV36_016221 (Glyco_transf_28 domain-containing protein); CDV36_014714 (NmrA domain-containing protein); CDV36_014580 (Uncharacterized protein); CDV36_014331 (Uncharacterized protein); CDV36_014197 (NmrA domain-containing protein); CDV36_014332 (Uncharacterized protein); CDV36_013135 (ENDO3c domain-containing protein); CDV36_012903 (Glyco_transf_28 domain-containing protein); CDV36_012829 (Uncharacterized protein); CDV36_012707 (Uncharacterized protein); CDV36_012918 (Uncharacterized protein); CDV36_012387 (Uncharacterized protein); CDV36_011953 (Uncharacterized protein); CDV36_011770 (NmrA domain-containing protein); CDV36_011473 (Uncharacterized protein); CDV36_011396 (Glyco_transf_28 domain-containing protein); CDV36_010860 (Glyco_transf_28 domain-containing protein); CDV36_010468 (Glyco_transf_28 domain-containing protein); CDV36_010074 (Uncharacterized protein); CDV36_009646 (Glyco_transf_28 domain-containing protein); CDV36_009630 (NmrA domain-containing protein); CDV36_009556 (Uncharacterized protein); CDV36_009184 (Uncharacterized protein); CDV36_008728 (NmrA domain-containing protein); CDV36_008226 (NmrA domain-containing protein); CDV36_007609 (Sterol 3-beta-glucosyltransferase); CDV36_007610 (PH domain-containing protein); CDV36_005876 (Uncharacterized protein); CDV36_005686 (Uncharacterized protein); CDV36_005282 (Uncharacterized protein); CDV36_005113 (Uncharacterized protein); CDV36_004439 (Uncharacterized protein); CDV36_003661 (Glyco_transf_28 domain-containing protein); CDV36_002667 (Glyco_transf_28 domain-containing protein); CDV36_002377 (THUMP domain-containing protein); CDV36_000875 (NmrA domain-containing protein); CDV36_000551 (Uncharacterized protein); CDV36_000166 (Uncharacterized protein) -> Mixed, incl. UDP-glucuronosyl/UDP-glucosyltransferase, and Synthesis of Lipoxins (LX)
